# Monobactam biosynthesis - Streptomyces davaonensis
KEGG pathway sdv00261
Organism: Streptomyces davaonensis (Prokaryotes > Bacteria > Actinomycetota > Streptomyces)
Genes are placed on KEGG's reference pathway by orthology. The organism may not use every step.
Class: Metabolism > Biosynthesis of other secondary metabolites

Reactions
* L-4-Hydroxyphenylglycine + L-Arginine + L-Serine => Nocardicin G. 5 ATP + 3 L-4-Hydroxyphenylglycine + L-Arginine + L-Serine + H2O <=> 5 AMP + 5 Diphosphate + Nocardicin G + L-4-Hydroxyphenylglycyl-L-arginine (R10880). Catalysed by MbtH protein: BN159_5874, BN159_7525, BN159_6039.
* L-Aspartate => 4-Phospho-L-aspartate. ATP + L-Aspartate <=> ADP + 4-Phospho-L-aspartate (R00480, EC 2.7.2.4). Catalysed by aspartate kinase: ask (BN159_4176).
* Sulfate => Adenylyl sulfate. ATP + Sulfate <=> Diphosphate + Adenylyl sulfate (R00529, EC 2.7.7.4). Catalysed by sulfate adenylyltransferase subunit 1: cysNC1 (BN159_2228), cysNC3 (BN159_2446), cysNC5 (BN159_5913); sulfate adenylyltransferase subunit 2: mmcV1 (BN159_2227), mmcV3 (BN159_2445), mmcV5 (BN159_5914).
* Pyruvate + L-Aspartate 4-semialdehyde => (2S,4S)-4-Hydroxy-2,3,4,5-tetrahydrodipicolinate. L-Aspartate 4-semialdehyde + Pyruvate <=> (2S,4S)-4-Hydroxy-2,3,4,5-tetrahydrodipicolinate + H2O (R10147, EC 4.3.3.7). Catalysed by 4-hydroxy-tetrahydrodipicolinate synthase: BN159_0807, dapA1 (BN159_2704), BN159_6611, BN159_5781, dapA2 (BN159_6579).
* (2S,4S)-4-Hydroxy-2,3,4,5-tetrahydrodipicolinate => 2,3,4,5-Tetrahydrodipicolinate. 2,3,4,5-Tetrahydrodipicolinate + NAD+ + H2O <=> (2S,4S)-4-Hydroxy-2,3,4,5-tetrahydrodipicolinate + NADH + H+ (R04198, EC 1.17.1.8). Catalysed by 4-hydroxy-tetrahydrodipicolinate reductase: dapB (BN159_2709).
* (2S,4S)-4-Hydroxy-2,3,4,5-tetrahydrodipicolinate => 2,3,4,5-Tetrahydrodipicolinate. 2,3,4,5-Tetrahydrodipicolinate + NADP+ + H2O <=> (2S,4S)-4-Hydroxy-2,3,4,5-tetrahydrodipicolinate + NADPH + H+ (R04199, EC 1.17.1.8). Catalysed by 4-hydroxy-tetrahydrodipicolinate reductase: dapB.

Other genes on the map
* asd1 (BN159_4175): Aspartate-semialdehyde dehydrogenase [K00133; EC 1.2.1.11]
* asd3 (BN159_5639): Aspartate-semialdehyde dehydrogenase [K00133; EC 1.2.1.11]
